L-Nδ-acetylornithine biosynthesis

Organism: Brachypodium distachyon
Source: BrachypodiumCyc table of 20230103 (computationally predicted pathway/genome database)

Identifier: PWY-6922
Synonyms: L-N5-acetylornithine biosynthesis; Nδ-acetyl-L-ornithine biosynthesis; L-N-delta-acetylornithine biosynthesis; L-N-delta-acetylornithine biosynthesis; Nδ-acetyl-L-ornithine biosynthesis; L-N5-acetylornithine biosynthesis
Pathway class: L-Ornithine Biosynthesis
Evidence in the reference record: experimental
References: PMID 21917546

Summary (from the reference record of this pathway):
General Background Plants produce a number of non-standard amino acids that are not incorporated into proteins, including L-Nδ-acetylornithine [PMID 11354600, 12720365, 21917546]. Although some of these amino acids participate in primary metabolism, others may play a role in plant defense by directly causing harm to the attacking pathogen or herbivore or by making nitrogen less available to it (see refs in [PMID 21917546]). Elevated levels of L-Nδ-acetylornithine are produced in response to attack by several different insects, as well as the volatile phytohormone methyl jasmonate (MeJA) in Arabidopsis, and this compound can be detected in phloem exudates. L-Nδ-acetylornithine appears to act as a defense compound against phloem-feeding herbivores in Arabidopsis thaliana col where its effects may be both direct and indirect [PMID 21917546]. L-Nδ-acetylornithine has been detected in a number of different plants, including 25 ecotypes of Arabidopsis thaliana col. Within its larger taxonomic family, the Brassicaceae, this compound was also detected in Arabidopsis shokei, Arabidopsis suecica, Capsella rubella and Boechera stricta but it was not found in at least nine other related species that were tested including Brassica oleracea, Camelina sativa, and Thellungiella salsuginea [PMID 21917546]. However, L-Nδ-acetylornithine has been reported to exist in a number of other non-Brassicaceae plant species including Corydalis ochotensis, Asplenium nidus, Bistorta bistortoides and in the seeds of legumes such as Medicago truncatula, but its presence in other species, including several grasses, remains controversial [PMID 11809451, 21917546]. Outside of plants, L-Nδ-acetylornithine has been detected in mushrooms and in sea cucumber, but it is unclear how this non-standard amino acid is produced in these organisms. About This Pathway L-Nδ-acetylornithine can be produced from at least three different amino acids, namely, proline, arginine, and glutamate, based on radiotracer studies. It is likely that these are first transformed into the non-standard amino acid L-ornithine before they are acetylated by NATA1 [PMID 21917546]. Up-regulation of the flux through this pathway in Arabidopsis thaliana col appears to be regulated, at least in part, through changes in NATA1 transcript levels since stimuli such as MeJA and insect herbivory appear to cause increased levels of NATA1 expression followed by increased levels of L-Nδ-acetylornithine. There is evidence that L-Nδ-acetylornithine must also be broken down in Arabidopsis, but the catabolic pathway has not been uncovered to date [PMID 21917546].

Reactions in order:
1. L-glutamate + ATP => γ-L-glutamyl 5-phosphate + ADP (EC 2.7.2.11; GLUTKIN-RXN)
   enzyme: glutamate 5-kinase, encoded by Bradi1g47526, Bradi2g23507, Bradi2g54920
2. γ-L-glutamyl 5-phosphate + NADPH + H+ => L-glutamate 5-semialdehyde + phosphate + NADP+ (EC 1.2.1.41; GLUTSEMIALDEHYDROG-RXN)
   enzyme: glutamate-5-semialdehyde dehydrogenase, encoded by Bradi1g47526, Bradi2g23507, Bradi2g54920
3. an electron-transfer quinone + L-proline [in] => an electron-transfer quinol + H+ [in] + (S)-1-pyrroline-5-carboxylate [in] (EC 1.5.5.2; RXN-14903; location: inner membrane (sensu Gram-negative Bacteria))
   enzyme: proline dehydrogenase, encoded by Bradi3g32880
4. H+ + H2O + (S)-1-pyrroline-5-carboxylate <=> L-glutamate 5-semialdehyde (SPONTPRO-RXN; spontaneous)
5. L-glutamate + L-glutamate 5-semialdehyde => L-ornithine + 2-oxoglutarate (EC 2.6.1.13; ORNITHINE-GLU-AMINOTRANSFERASE-RXN)
   enzyme: ornithine aminotransferase, encoded by Bradi1g13827
   follows step 2
6. H2O + L-arginine => urea + L-ornithine (EC 3.5.3.1; ARGINASE-RXN)
   enzyme: arginase, encoded by Bradi5g02160
7. L-ornithine => L-Nδ-acetylornithine (EC 2.3.1; RXN-12667)
   enzyme: L-ornithine Nδ-acetyltransferase, encoded by Bradi1g74950
   follows step 5

Genes (7): Bradi1g47526, Bradi2g23507, Bradi2g54920, Bradi3g32880, Bradi1g13827, Bradi5g02160, Bradi1g74950
